Cationic antimicrobial peptide (CAMP) resistance - Ruminiclostridium papyrosolvens
KEGG pathway rpay01503
Organism: Ruminiclostridium papyrosolvens (Prokaryotes > Bacteria > Clostridia > Ruminiclostridium)
Genes are placed on KEGG's reference pathway by orthology. The organism may not use every step.
Class: Human Diseases > Drug resistance: antimicrobial

[Genes]
- P0092_06115: N-acetylmuramoyl-L-alanine amidase [K01448; EC 3.5.1.28]
- P0092_19605: N-acetylmuramoyl-L-alanine amidase [K01448; EC 3.5.1.28]
- P0092_20825: N-acetylmuramoyl-L-alanine amidase [K01448; EC 3.5.1.28]
- P0092_03610: L,D-transpeptidase [K19236]
- P0092_07070: L,D-transpeptidase [K19236]
- P0092_12360: L,D-transpeptidase family protein [K19236]
- P0092_02880: S1C family serine protease [K04771; EC 3.4.21.107]
- P0092_11995: trypsin-like peptidase domain-containing protein [K04771; EC 3.4.21.107]
- P0092_12870: trypsin-like peptidase domain-containing protein [K04771; EC 3.4.21.107]
- P0092_13140: trypsin-like peptidase domain-containing protein [K04771; EC 3.4.21.107]
- P0092_20045: trypsin-like peptidase domain-containing protein [K04771; EC 3.4.21.107]
